L-leucine biosynthesis in Neorhizobium galegae bv. orientalis str. HAMBI 540

Class: Amino-acid biosynthesis. Proteins placed by automatic annotation (unreviewed entries).

Sub-pathway: L-leucine from 3-methyl-2-oxobutanoate
Step 1 of 4: 2-isopropylmalate synthase (EC 2.3.3.13). Genes: leuA (RG540_CH25580, A0A068SS78)
  3-methyl-2-oxobutanoate + acetyl-CoA + H2O = (2S)-2-isopropylmalate + CoA + H(+) [RHEA:21524]
Step 2 of 4: 3-isopropylmalate dehydratase (EC 4.2.1.33). Genes: leuC (RG540_CH37550, A0A068SUF0), leuD (RG540_CH40080, A0A068SV16)
  (2R,3S)-3-isopropylmalate = (2S)-2-isopropylmalate [RHEA:32287]
Step 3 of 4: 3-isopropylmalate dehydrogenase (EC 1.1.1.85). Genes: leuB (RG540_CH40100, A0A068SWC3)
  (2R,3S)-3-isopropylmalate + NAD(+) = 4-methyl-2-oxopentanoate + CO2 + NADH [RHEA:32271]
